L-asparagine biosynthesis in Spirochaeta lutea

Class: Amino-acid biosynthesis. Proteins placed by automatic annotation (unreviewed entries).

Sub-pathway: L-asparagine from L-aspartate (ammonia route)
Step 1 of 1: aspartate--ammonia ligase (EC 6.3.1.1). Genes: asnA (DC28_03785, A0A098R3V8)
  L-aspartate + NH4(+) + ATP = L-asparagine + AMP + diphosphate + H(+) [RHEA:11372]
